A KEGG organism pathway
Organism: Acidipropionibacterium acidipropionici ATCC 4875 (Prokaryotes > Bacteria > Actinomycetota > Acidipropionibacterium)
Genes are placed on KEGG's reference pathway by orthology. The organism may not use every step.

[Reaction sequence 1 (genes listed for only part of it)]
(1) Phosphoenolpyruvate + D-Erythrose 4-phosphate => 2-Dehydro-3-deoxy-D-arabino-heptonate 7-phosphate. Phosphoenolpyruvate + D-Erythrose 4-phosphate + H2O <=> 2-Dehydro-3-deoxy-D-arabino-heptonate 7-phosphate + Orthophosphate (R01826, EC 2.5.1.54). Catalysed by 3-deoxy-7-phosphoheptulonate synthase: PACID_12460.
(2) 2-Dehydro-3-deoxy-D-arabino-heptonate 7-phosphate => 3-Dehydroquinate. 2-Dehydro-3-deoxy-D-arabino-heptonate 7-phosphate <=> 3-Dehydroquinate + Orthophosphate (R03083, EC 4.2.3.4). Catalysed by 3-dehydroquinate synthase: aroB (PACID_17740).
(3) 3-Dehydroquinate <=> 3-Dehydroshikimate. 3-Dehydroquinate <=> 3-Dehydroshikimate + H2O (R03084, EC 4.2.1.10). Catalysed by 3-dehydroquinate dehydratase II: aroQ (PACID_23980).
(4) 3-Dehydroshikimate <=> Shikimate. Reaction R02413. No gene is listed for this step.
(5) Shikimate => Shikimate 3-phosphate. ATP + Shikimate <=> ADP + Shikimate 3-phosphate (R02412, EC 2.7.1.71). Catalysed by shikimate kinase: aroK (PACID_17750).
(6) Shikimate 3-phosphate <=> 5-O-(1-Carboxyvinyl)-3-phosphoshikimate. Phosphoenolpyruvate + Shikimate 3-phosphate <=> Orthophosphate + 5-O-(1-Carboxyvinyl)-3-phosphoshikimate (R03460, EC 2.5.1.19). Catalysed by 3-phosphoshikimate 1-carboxyvinyltransferase: aroA (PACID_19850).
(7) 5-O-(1-Carboxyvinyl)-3-phosphoshikimate => Chorismate. 5-O-(1-Carboxyvinyl)-3-phosphoshikimate <=> Chorismate + Orthophosphate (R01714, EC 4.2.3.5). Catalysed by chorismate synthase: aroC (PACID_17760).

[Reaction sequence 2]
(1) Chorismate => Anthranilate. Chorismate + Ammonia <=> Anthranilate + Pyruvate + H2O (R00985, EC 4.1.3.27). Catalysed by anthranilate synthase component I: trpE (PACID_18280). Alternatively: Chorismate + L-Glutamine <=> Anthranilate + Pyruvate + L-Glutamate (R00986, EC 4.1.3.27). Catalysed by anthranilate synthase component I: trpE.
(2) Anthranilate <=> N-(5-Phospho-D-ribosyl)anthranilate. N-(5-Phospho-D-ribosyl)anthranilate + Diphosphate <=> Anthranilate + 5-Phospho-alpha-D-ribose 1-diphosphate (R01073, EC 2.4.2.18). Catalysed by anthranilate phosphoribosyltransferase: trpD (PACID_12310).
(3) N-(5-Phospho-D-ribosyl)anthranilate <=> 1-(2-Carboxyphenylamino)-1-deoxy-D-ribulose 5-phosphate (R03509, EC 5.3.1.24). Catalysed by phosphoribosyl isomerase A: his4 (PACID_18060).
(4) 1-(2-Carboxyphenylamino)-1-deoxy-D-ribulose 5-phosphate <=> Indoleglycerol phosphate. 1-(2-Carboxyphenylamino)-1-deoxy-D-ribulose 5-phosphate <=> Indoleglycerol phosphate + CO2 + H2O (R03508, EC 4.1.1.48). Catalysed by indole-3-glycerol phosphate synthase: trpC (PACID_18250).
(5) Indoleglycerol phosphate <=> L-Tryptophan. L-Serine + Indoleglycerol phosphate <=> L-Tryptophan + D-Glyceraldehyde 3-phosphate + H2O (R02722, EC 4.2.1.20). Catalysed by tryptophan synthase alpha chain: trpA (PACID_18230); tryptophan synthase beta chain: PACID_18240.

[Reaction sequence 3]
(1) Chorismate <=> Prephenate (R01715, EC 5.4.99.5). Catalysed by chorismate mutase: PACID_24880.
(2) Prephenate => Phenylpyruvate. Prephenate <=> Phenylpyruvate + H2O + CO2 (R01373, EC 4.2.1.51). Catalysed by prephenate dehydratase: pheA (PACID_31040).
(3) Phenylpyruvate <=> L-Phenylalanine. L-Phenylalanine + 2-Oxoglutarate <=> Phenylpyruvate + L-Glutamate (R00694, EC 2.6.1.9). Catalysed by histidinol-phosphate aminotransferase: PACID_01090, his8 (PACID_18090).

[Reaction sequence 4]
(1) Chorismate <=> Prephenate. Reaction R01715 (PACID_24880), as in step 1 of reaction sequence 3.
(2) Prephenate <=> 3-(4-Hydroxyphenyl)pyruvate. Prephenate + NAD+ <=> 3-(4-Hydroxyphenyl)pyruvate + CO2 + NADH + H+ (R01728, EC 1.3.1.12). Catalysed by prephenate dehydrogenase: PACID_17490.
(3) 3-(4-Hydroxyphenyl)pyruvate <=> L-Tyrosine. L-Tyrosine + 2-Oxoglutarate <=> 3-(4-Hydroxyphenyl)pyruvate + L-Glutamate (R00734, EC 2.6.1.9). Catalysed by histidinol-phosphate aminotransferase: PACID_01090, his8.

[Further reactions]
L-Arogenate => L-Phenylalanine. L-Arogenate <=> L-Phenylalanine + H2O + CO2 (R00691, EC 4.2.1.51). Catalysed by prephenate dehydratase: pheA.
Indoleglycerol phosphate <=> Indole. Indoleglycerol phosphate <=> Indole + D-Glyceraldehyde 3-phosphate (R02340, EC 4.2.1.20). Catalysed by tryptophan synthase alpha chain: trpA; tryptophan synthase beta chain: PACID_18240.
Indole => L-Tryptophan. L-Serine + Indole <=> L-Tryptophan + H2O (R00674, EC 4.2.1.20). Catalysed by tryptophan synthase alpha chain: trpA; tryptophan synthase beta chain: PACID_18240.

Name of this pathway: Phenylalanine, tyrosine and tryptophan biosynthesis - Acidipropionibacterium acidipropionici ATCC 4875
KEGG pathway pbo00400
Class: Metabolism > Amino acid metabolism
